RNA processing > messenger ribonucleoparticle (mRNP) export
Tripterygium wilfordii, MapMan bin assignment (PLAZA 5.0)

Identifier: 16.10
Parent bin: RNA processing
Child terms with annotated genes: RNA processing > messenger ribonucleoparticle (mRNP) export > TREX/THO mRNP trafficking complex (27); RNA processing > messenger ribonucleoparticle (mRNP) export > TREX-2 mRNP trafficking complex (10); RNA processing > messenger ribonucleoparticle (mRNP) export > mRNP remodeling (4)

RNA processing > messenger ribonucleoparticle (mRNP) export > TREX/THO mRNP trafficking complex (27):
TWI74G0603, TWI79G0376, TWI53G1306, TWI32G0439, TWI38G1735, TWI32G1096, TWI56G0235, TWI38G0221, TWI63G0460, TWI39G0425, TWI75G0996, TWI53G0161, TWI53G1272, TWI39G0064, TWI32G0460, TWI31G0647, TWI74G1290, TWI53G0202, TWI60G1377, TWI74G1466, TWI15G1136, TWI77G0142, TWI34G0601, TWI31G0978, TWI36G0852,
TWI18G0991, TWI81G0084

RNA processing > messenger ribonucleoparticle (mRNP) export > TREX-2 mRNP trafficking complex (10):
TWI09G0743 TWI09G1594 TWI15G0630 TWI15G0885 TWI34G0432 TWI38G0573 TWI38G2098 TWI60G0590 TWI81G0050 TWI81G1057

RNA processing > messenger ribonucleoparticle (mRNP) export > mRNP remodeling (4):
TWI36G1196, TWI74G0974, TWI34G1214, TWI53G1466
